Organism: Triticum turgidum
Source: MapMan bin assignment (PLAZA 5.0)

Chalcone isomerase (3):
TRITD5Bv1G092530, TRITD5Av1G111670, TRITD5Av1G231990

MapMan bin: Secondary metabolism > phenolics > flavonoid biosynthesis > flavanones
Identifier: 9.2.2.3
Parent bin: Secondary metabolism > phenolics > flavonoid biosynthesis
Child terms with annotated genes: Secondary metabolism > phenolics > flavonoid biosynthesis > flavanones > chalcone isomerase (3)
